# Pseudomonas fluorescens isolate PS652

Carbohydrate-active enzymes of this genome, by CAZy family (locus or protein name [GenBank protein]).
Taxonomy ID: 294
Lineage: cellular organisms; Bacteria; Pseudomonadati; Pseudomonadota; Gammaproteobacteria; Pseudomonadales; Pseudomonadaceae; Pseudomonas; group; Pseudomonas fluorescens
Glycoside Hydrolases (GH) in 31 proteins; GlycosylTransferases (GT) in 44 proteins; Polysaccharide Lyases (PL) in 3 proteins; Carbohydrate Esterases (CE) in 3 proteins; Auxiliary Activitys (AA) in 1 proteins; Carbohydrate-Binding Modules (CBM) in 9 proteins

GH3
  PS652_01222 (NagZ) [CAK9888396.1]
  PS652_00567 [CAK9887766.1]
GH13
  PS652_01722 (TreY) [CAK9888893.1]
  PS652_01716 (GlgE) [CAK9888887.1]
  PS652_01715 (Glge2) [CAK9888886.1]
GH17
  PS652_00882 [CAK9888073.1]
GH17+GT2
  PS652_03769 [CAK9890916.1]
GH18+CBM12
  PS652_02214 [CAK9889385.1]
GH19
  PS652_03707 [CAK9890854.1]
GH23
  PS652_03869 (Mltf_4) [CAK9891016.1]
  PS652_01208 (SlT) [CAK9888382.1]
  PS652_01286 (Mltf_1) [CAK9888460.1]
  PS652_01937 (Mltf_2) [CAK9889108.1]
GH23+CBM50+CBM50
  PS652_03126 (MltD) [CAK9890287.1]
GH24
  PS652_02047 (RrrD) [CAK9889218.1]
GH32
  PS652_01652 (SacA) [CAK9888823.1]
GH50
  PS652_00708 [CAK9887906.1]
GH73
  PS652_03399 [CAK9890555.1]
GH77
  PS652_01723 (MalQ) [CAK9888894.1]
GH102
  PS652_04516 (MltA) [CAK9891653.1]
GH103
  PS652_00151 [CAK9887359.1]
  PS652_00144 (MltB) [CAK9887352.1]
GH186
  PS652_04570 (MdoG) [CAK9891707.1]
GHnc
  PS652_00323 [CAK9887523.1]
  PS652_01039 (MltG) [CAK9888224.1]
  PS652_00145 (Rlpa_1) [CAK9887353.1]
GT2
  PS652_02287 (PgaC) [CAK9889458.1]
  PS652_04624 (ArnC) [CAK9891760.1]
  PS652_02482 (Alg8_2) [CAK9889652.1]
  PS652_00644 (YfdH) [CAK9887842.1]
  PS652_01915 (MftF) [CAK9889086.1]
  PS652_00401 (Alg8_1) [CAK9887600.1]
  PS652_03395 [CAK9890551.1]
  PS652_00925 [CAK9888116.1]
  PS652_01914 [CAK9889085.1]
  PS652_04569 (OpgH) [CAK9891706.1]
GT2+GT2
  PS652_03417 [CAK9890573.1]
GT2+GT2+GT4
  PS652_03396 [CAK9890552.1]
GT4
  PS652_00522 (PimC) [CAK9887721.1]
  PS652_04109 (MgtA) [CAK9891255.1]
  PS652_00922 (fragment) [CAK9888113.1]
  PS652_01200 [CAK9888374.1]
  PS652_05350 (RfaG) [CAK9892483.1]
  PS652_01917 (Msha_1) [CAK9889088.1]
  PS652_04483 (Msha_2) [CAK9891620.1]
  PS652_04488 (Msha_3) [CAK9891625.1]
GT5
  PS652_01725 (GlgA) [CAK9888896.1]
GT9
  PS652_05348 (RfaF) [CAK9892481.1]
  PS652_05349 (RfaC) [CAK9892482.1]
GT19
  PS652_03746 (LpxB) [CAK9890893.1]
GT28
  PS652_00454 (MurG) [CAK9887653.1]
GT30
  PS652_04473 (WaaA) [CAK9891610.1]
GT35
  PS652_04586 (MalP) [CAK9891722.1]
GT51
  PS652_04652 (MrcA) [CAK9891788.1]
  PS652_04339 (PbpC) [CAK9891478.1]
  PS652_04675 (MtgA) [CAK9891811.1]
  PS652_00260 (MrcB) [CAK9887465.1]
GT73
  PS652_05397 [CAK9892530.1]
GT84+GH189+GH94
  PS652_02292 (NdvB) [CAK9889463.1]
GT104
  PS652_00985 [CAK9888175.1]
GT119
  PS652_00143 (MrdB) [CAK9887351.1]
  PS652_00453 (FtsW) [CAK9887652.1]
GT121
  PS652_01916 [CAK9889087.1]
  PS652_00927 [CAK9888118.1]
  PS652_04481 [CAK9891618.1]
GTnc
  PS652_04485 [CAK9891622.1]
  PS652_01683 [CAK9888854.1]
  PS652_02390 [CAK9889561.1]
PL5
  PS652_00395 (Algl_1) [CAK9887594.1]
  PS652_02490 (Algl_2) [CAK9889660.1]
PL7
  PS652_02873 [CAK9890040.1]
CE4
  PS652_03287 [CAK9890443.1]
CE9
  PS652_03863 (AgaA) [CAK9891010.1]
CE11
  PS652_00460 (LpxC) [CAK9887659.1]
AA10
  PS652_03554 (GbpA) [CAK9890705.1]
CBM48+GH13
  PS652_01724 (Glgb_2) [CAK9888895.1]
  PS652_01717 (Glgb_1) [CAK9888888.1]
  PS652_01720 (GlgX) [CAK9888891.1]
CBM50
  PS652_04445 (Amic_2) [CAK9891582.1]
  PS652_03652 (Nlpd_1) [CAK9890802.1]
  PS652_05202 (YgaU) [CAK9892337.1]
  PS652_03729 (Nlpd_2) [CAK9890876.1]